Transport reactions in Haemonchus contortus (part 17 of 18)
Subsystem of Haecon_GEMv08 (haecon-GEM), a genome-scale metabolic model of Haemonchus contortus. It holds 3898 reactions and 266 genes.

3568. Transport of ProCys, Extracellular (MAR10896)
   H+ [extracellular] + Prolyl-Cysteine [extracellular] ⇌ H+ [cytosol] + Prolyl-Cysteine [cytosol]
   Genes: V3C99_005060

3569. Transport of CysLeuThr, Extracellular (MAR10792)
   H+ [extracellular] + Cystyl-Leucyl-Threonine [extracellular] ⇌ H+ [cytosol] + Cystyl-Leucyl-Threonine [cytosol]
   Genes: V3C99_005060

3570. Transport of AspAsnGlu, Extracellular (MAR10775)
   H+ [extracellular] + Aspartyl-Asparaginyl-Glutamate [extracellular] ⇌ H+ [cytosol] + Aspartyl-Asparaginyl-Glutamate [cytosol]
   Genes: V3C99_005060

3571. Transport of PheGlnPhe, Extracellular (MAR10877)
   H+ [extracellular] + Phenylalanyl-Glutaminyl-Phenylalanine [extracellular] ⇌ H+ [cytosol] + Phenylalanyl-Glutaminyl-Phenylalanine [cytosol]
   Genes: V3C99_005060

3572. Acid Phosphatase (FMN), Extracellular (MAR08969)
   H2O + FMN → Pi + riboflavin  (extracellular)
   Genes: V3C99_008215

3573. MAR06505
   riboflavin [cytosol] ⇌ riboflavin [extracellular]

3574. MAR08730
   ATP [cytosol] + H2O [cytosol] + riboflavin [extracellular] → ADP [cytosol] + H+ [cytosol] + Pi [cytosol] + riboflavin [cytosol]
   Genes: V3C99_015768

3575. Secretion of Riboflavin (MAR09910)
   ATP [cytosol] + H2O [cytosol] + riboflavin [cytosol] → ADP [cytosol] + H+ [cytosol] + Pi [cytosol] + riboflavin [extracellular]
   Genes: V3C99_015768
   Evidence: PMID 21854757, 20463145, 8504119
   Note: https://doi.org/10.1258/000456306775141713 chapter 12, page 291-292

3576. Transport of ThrTyrMet, Extracellular (MAR10926)
   H+ [extracellular] + Threonyl-Tyrosyl-Methionine [extracellular] ⇌ H+ [cytosol] + Threonyl-Tyrosyl-Methionine [cytosol]
   Genes: V3C99_005060

3577. Transport of IleProLys, Extracellular (MAR10843)
   H+ [extracellular] + Isolecyl-Prolyl-Lysine [extracellular] ⇌ H+ [cytosol] + Isolecyl-Prolyl-Lysine [cytosol]
   Genes: V3C99_005060

3578. Transport of LysTrpArg, Extracellular (MAR10863)
   H+ [extracellular] + Lysyl-Tryptophanyl-Arginine [extracellular] ⇌ H+ [cytosol] + Lysyl-Tryptophanyl-Arginine [cytosol]
   Genes: V3C99_005060

3579. Transport of ValTrpVal, Extracellular (MAR10978)
   H+ [extracellular] + Valyl-Tryptophanyl-Valine [extracellular] ⇌ H+ [cytosol] + Valyl-Tryptophanyl-Valine [cytosol]
   Genes: V3C99_005060

3580. Transport of LysValPhe, Extracellular (MAR10865)
   H+ [extracellular] + Lysyl-Valyl-Phenylalanine [extracellular] ⇌ H+ [cytosol] + Lysyl-Valyl-Phenylalanine [cytosol]
   Genes: V3C99_005060

3581. Transport of MetGlnTyr, Extracellular (MAR10869)
   H+ [extracellular] + Methionyl-Glutaminyl-Tyrosine [extracellular] ⇌ H+ [cytosol] + Methionyl-Glutaminyl-Tyrosine [cytosol]
   Genes: V3C99_005060

3582. Transport of PhePheAsn, Extracellular (MAR10884)
   H+ [extracellular] + Phenylalanyl-Phenylalaninyl-Asparagine [extracellular] ⇌ H+ [cytosol] + Phenylalanyl-Phenylalaninyl-Asparagine [cytosol]
   Genes: V3C99_005060

3583. Transport of GlnLysLys, Extracellular (MAR10798)
   H+ [extracellular] + Glutaminyl-Lysyl-Lysine [extracellular] ⇌ H+ [cytosol] + Glutaminyl-Lysyl-Lysine [cytosol]
   Genes: V3C99_005060

3584. MAR09610
   Na+ [extracellular] + succinate [extracellular] → Na+ [cytosol] + succinate [cytosol]
   Genes: V3C99_002346 or V3C99_002695 or V3C99_010057

3585. Transport of ValSerArg, Extracellular (MAR10976)
   H+ [extracellular] + Valyl-Seryl-Arginine [extracellular] ⇌ H+ [cytosol] + Valyl-Seryl-Arginine [cytosol]
   Genes: V3C99_005060

3586. Transport of ProLysPro, Extracellular (MAR10902)
   H+ [extracellular] + Prolyl-Lysyl-Proline [extracellular] ⇌ H+ [cytosol] + Prolyl-Lysyl-Proline [cytosol]
   Genes: V3C99_005060

3587. Transport of SerLysHis, Extracellular (MAR10913)
   H+ [extracellular] + Seryl-Lysyl-Histidine [extracellular] ⇌ H+ [cytosol] + Seryl-Lysyl-Histidine [cytosol]
   Genes: V3C99_005060

3588. Transport of LysGlnPhe, Extracellular (MAR10859)
   H+ [extracellular] + Lysyl-Glutaminyl-Phenylalanine [extracellular] ⇌ H+ [cytosol] + Lysyl-Glutaminyl-Phenylalanine [cytosol]
   Genes: V3C99_005060

3589. Transport of TyrAspArg, Extracellular (MAR10960)
   H+ [extracellular] + Tyrosyl-Aspartyl-Arginine [extracellular] ⇌ H+ [cytosol] + Tyrosyl-Aspartyl-Arginine [cytosol]
   Genes: V3C99_005060

3590. Transport of GlnLysTrp, Extracellular (MAR10799)
   H+ [extracellular] + Glutaminyl-Lysyl-Tryptophan [extracellular] ⇌ H+ [cytosol] + Glutaminyl-Lysyl-Tryptophan [cytosol]
   Genes: V3C99_005060

3591. Transport of GlyValHis, Extracellular (MAR10818)
   H+ [extracellular] + Glycyl-Valyl-Histidine [extracellular] ⇌ H+ [cytosol] + Glycyl-Valyl-Histidine [cytosol]
   Genes: V3C99_005060

3592. Transport of GlnTrpGlu, Extracellular (MAR10801)
   H+ [extracellular] + Glutaminyl-Tryptophanyl-Glutamate [extracellular] ⇌ H+ [cytosol] + Glutaminyl-Tryptophanyl-Glutamate [cytosol]
   Genes: V3C99_005060

3593. Transport of GluTrpAla, Extracellular (MAR10812)
   H+ [extracellular] + Glutamyl-Tryptophanyl-Alanine [extracellular] ⇌ H+ [cytosol] + Glutamyl-Tryptophanyl-Alanine [cytosol]
   Genes: V3C99_005060

3594. Transport of HisTrpHis, Extracellular (MAR10837)
   H+ [extracellular] + Histidyl-Tryptophanyl-Histidine [extracellular] ⇌ H+ [cytosol] + Histidyl-Tryptophanyl-Histidine [cytosol]
   Genes: V3C99_005060

3595. Transport of TrpProVal, Extracellular (MAR10948)
   H+ [extracellular] + Tryptophanyl-Prolyl-Valine [extracellular] ⇌ H+ [cytosol] + Tryptophanyl-Prolyl-Valine [cytosol]
   Genes: V3C99_005060

3596. Transport of LeuAspLys, Extracellular (MAR10848)
   H+ [extracellular] + Leucyl-Aspartyl-Lysine [extracellular] ⇌ H+ [cytosol] + Leucyl-Aspartyl-Lysine [cytosol]
   Genes: V3C99_005060

3597. MAR01850
   cholate [cytosol] ⇌ cholate [endoplasmic reticulum]
   Evidence: PMID 15975683

3598. MAR01897
   ATP [endoplasmic reticulum] + bilirubin-monoglucuronoside [endoplasmic reticulum] + H2O [endoplasmic reticulum] → ADP [endoplasmic reticulum] + bilirubin-monoglucuronoside [extracellular] + H+ [endoplasmic reticulum] + Pi [endoplasmic reticulum]
   Genes: V3C99_017265
   Evidence: PMID 16983557, 16847695

3599. MAR06258
   bilirubin-monoglucuronoside [cytosol] ⇌ bilirubin-monoglucuronoside [extracellular]
   Genes: V3C99_016859
   Evidence: PMID 12883891, 12856180, 11023036, 1554704, 18021224, 4553030, 793184, 8725559, 8781017, 12739169

3600. MAR08632
   bilirubin-monoglucuronoside [extracellular] + HCO3- [cytosol] → bilirubin-monoglucuronoside [cytosol] + HCO3- [extracellular]
   Genes: V3C99_014582

3601. MAR08633
   ATP [cytosol] + bilirubin-monoglucuronoside [cytosol] + H2O [cytosol] → ADP [cytosol] + bilirubin-monoglucuronoside [extracellular] + H+ [cytosol] + Pi [cytosol]
   Genes: V3C99_017265

3602. Glucuronidated Compound Transport (MAR00090)
   bilirubin-monoglucuronoside [cytosol] ⇌ bilirubin-monoglucuronoside [endoplasmic reticulum]

3603. MAR09580
   Ca2+ [cytosol] + 4 Li+ [extracellular] → Ca2+ [extracellular] + 4 Li+ [cytosol]
   Genes: V3C99_002919

3604. Na+/Ca2+-NH4+ Antiport (MAR01529)
   Ca2+ [extracellular] + 4 Na+ [cytosol] + NH4+ [extracellular] ⇌ Ca2+ [cytosol] + 4 Na+ [extracellular] + NH4+ [cytosol]
   Genes: V3C99_004409
   Evidence: PMID 10484410, 10662833, 11294880, 12379639, 14770312, 9478004

3605. MAR07629
   ATP [cytosol] + 2 Ca2+ [cytosol] + H2O [cytosol] → ADP [cytosol] + 2 Ca2+ [extracellular] + H+ [cytosol] + Pi [cytosol]
   Genes: V3C99_003031 or V3C99_004038 or V3C99_007945

3606. Transport of Homocarnosine (MAR10371)
   Ca2+ [cytosol] + H+ [extracellular] + homocarnosine [cytosol] ⇌ Ca2+ [extracellular] + H+ [cytosol] + homocarnosine [extracellular]
   Evidence: PMID 24514908

3607. Calcium (Ca+2) Transport via Diffusion (Extracellular to Cytosol) (MAR11311)
   Ca2+ [extracellular] ⇌ Ca2+ [cytosol]
   Evidence: PMID 21749716

3608. MAR07630
   Ca2+ [cytosol] + 3 Na+ [extracellular] → Ca2+ [extracellular] + 3 Na+ [cytosol]
   Genes: V3C99_013989 or V3C99_015670

3609. MAR07631
   Ca2+ [cytosol] + K+ [cytosol] + 4 Na+ [extracellular] → Ca2+ [extracellular] + K+ [extracellular] + 4 Na+ [cytosol]
   Genes: V3C99_004409

3610. MAR07632
   Ca2+ [cytosol] + 4 Na+ [extracellular] + NH3 [cytosol] → Ca2+ [extracellular] + 4 Na+ [cytosol] + NH3 [extracellular]
   Genes: V3C99_004409

3611. Ca ATPase (MAR00119)
   ATP [cytosol] + Ca2+ [cytosol] + H2O [cytosol] → ADP [cytosol] + Ca2+ [extracellular] + H+ [extracellular] + Pi [cytosol]
   Genes: V3C99_007945
   Evidence: PMID 7876199, 8396145

3612. MAR00018
   cholesterol [cytosol] ⇌ cholesterol [extracellular]
   Genes: V3C99_019077

3613. MAR00352
   stearidonic acid [extracellular] → stearidonic acid [cytosol]
   Genes: V3C99_001936 or V3C99_005615 or V3C99_008969 or V3C99_009717

3614. MAR00355
   ATP [cytosol] + H2O [cytosol] + stearidonic acid [cytosol] → ADP [cytosol] + H+ [cytosol] + Pi [cytosol] + stearidonic acid [extracellular]
   Genes: V3C99_003397

3615. MAR00444
   glycerol [cytosol] ⇌ glycerol [extracellular]
   Genes: V3C99_013343
   Evidence: PMID 9124577

3616. Water And Glycerol Transport by Aqp (MAR09890)
   glycerol [extracellular] + H2O [extracellular] ⇌ glycerol [cytosol] + H2O [cytosol]
   Genes: V3C99_013343

3617. MAR00446
   glycerol [cytosol] ⇌ glycerol [mitochondria]
   Evidence: PMID 9124577

3618. MAR00469
   ATP [cytosol] + H2O [cytosol] + PE-LD pool [cytosol] → ADP [cytosol] + H+ [cytosol] + PE-LD pool [extracellular] + Pi [cytosol]
   Evidence: PMID 12663868, 16622704, 17404808

3619. Phosphatidylethanolamine Flippase (MAR01594)
   ATP [cytosol] + H2O [cytosol] + PE-LD pool [extracellular] → ADP [cytosol] + H+ [cytosol] + PE-LD pool [cytosol] + Pi [cytosol]
   Genes: V3C99_001060 or V3C99_001680 or V3C99_006669 or V3C99_010198
   Evidence: PMID 10198212, 10856717, 11353404

3620. MAR08528
   PE-LD pool [cytosol] ⇌ PE-LD pool [mitochondria]

3621. MAR08527
   PE-LD pool [cytosol] ⇌ PE-LD pool [Golgi apparatus]

3622. Phosphatidylethanolamine Flippase (MAR01596)
   ATP [cytosol] + H2O [cytosol] + PE-LD pool [cytosol] → ADP [cytosol] + H+ [cytosol] + PE-LD pool [mitochondria] + Pi [cytosol]
   Genes: V3C99_001060 or V3C99_001680
   Evidence: PMID 10198212, 10856717, 11353404

3623. Phosphatidylethanolamine Transport (MAR01601)
   PE-LD pool [extracellular] ⇌ PE-LD pool [cytosol]
   Evidence: PMID 11591435, 12814641, 15599942, 1679347, 7487879, 8188243

3624. MAR01082
   leukotriene C4 [cytosol] → leukotriene C4 [extracellular]
   Genes: V3C99_017265
   Evidence: PMID 2753893, 10064732

3625. MAR08551
   HCO3- [cytosol] + leukotriene C4 [extracellular] → HCO3- [extracellular] + leukotriene C4 [cytosol]
   Genes: V3C99_014582

3626. MAR01910
   ATP [endoplasmic reticulum] + cholesterol [endoplasmic reticulum] + H2O [endoplasmic reticulum] → ADP [endoplasmic reticulum] + cholesterol [cytosol] + H+ [endoplasmic reticulum] + Pi [endoplasmic reticulum]
   Evidence: PMID 15209530

3627. MAR01911
   ATP [cytosol] + cholesterol [cytosol] + H2O [cytosol] → ADP [cytosol] + cholesterol [extracellular] + H+ [cytosol] + Pi [cytosol]
   Genes: V3C99_003397 or V3C99_013536
   Evidence: PMID 12663868, 16622704, 17404808

3628. 3'-phosphoadenylyl-sulfate:cholesterol sulfotransferase (MAR01919)
   cholesterol + PAPS → cholesterol-sulfate + H+ + PAP  (cytosol)
   Genes: V3C99_016452

3629. MAR07949
   cholesterol-sulfate [cytosol] ⇌ cholesterol-sulfate [endoplasmic reticulum]

3630. Transport of Cholesterol Sulfate, Extracellular Space, within Lipoproteins (MAR11888)
   cholesterol-sulfate [cytosol] → cholesterol-sulfate [extracellular]
   Evidence: PMID 10998465

3631. MAR01915
   cholesterol [cytosol] ⇌ cholesterol [mitochondria]

3632. MAR05046
   cholesterol [lysosome] ⇌ cholesterol [mitochondria]
   Genes: V3C99_000734

3633. Cholesterol Intracellular Transport (MAR00123)
   cholesterol [endoplasmic reticulum] ⇌ cholesterol [mitochondria]
   Evidence: PMID 12370263, 12770731

3634. MAR01917
   cholesterol [cytosol] ⇌ cholesterol [lysosome]
   Genes: V3C99_013551 or V3C99_019077

3635. MAR05045
   cholesterol [lysosome] ⇌ cholesterol [endoplasmic reticulum]

3636. MAR01530
   cholesterol [cytosol] ⇌ cholesterol [endoplasmic reticulum]

3637. ATP-Binding Cassette (ABC) Tcdb:3.A.1.204.5 (MAR02221)
   ATP [endoplasmic reticulum] + cholesterol [endoplasmic reticulum] + H2O [endoplasmic reticulum] → ADP [endoplasmic reticulum] + cholesterol [extracellular] + H+ [endoplasmic reticulum] + Pi [endoplasmic reticulum]
   Genes: V3C99_013536
   Evidence: PMID 15209530

3638. MAR01916
   cholesterol [cytosol] ⇌ cholesterol [Golgi apparatus]
   Genes: V3C99_013551 or V3C99_019077

3639. MAR08661
   ATP [cytosol] + cholesterol [Golgi apparatus] + H2O [cytosol] → ADP [cytosol] + cholesterol [cytosol] + H+ [cytosol] + Pi [cytosol]
   Genes: V3C99_003397

3640. MAR04861
   inositol [cytosol] ⇌ inositol [extracellular]
   Genes: V3C99_009945
   Evidence: PMID 10785372, 1313850, 1992775, 3085711, 7822436, 8240303

3641. MAR09611
   H+ [extracellular] + inositol [extracellular] → H+ [cytosol] + inositol [cytosol]
   Genes: V3C99_009945

3642. MAR04860
   inositol [cytosol] → inositol [endoplasmic reticulum]
   Evidence: PMID 10785372, 1313850, 1992775, 3085711, 7822436, 8240303

3643. MAR04958
   ribose [cytosol] ⇌ ribose [extracellular]
   Evidence: PMID 15234337

3644. Ribose Transport in via Proton Symporter (MAR01707)
   H+ [extracellular] + ribose [extracellular] → H+ [cytosol] + ribose [cytosol]
   Evidence: PMID 15234337

3645. MAR04983
   Na+ [extracellular] + thymidine [extracellular] → Na+ [cytosol] + thymidine [cytosol]
   Genes: V3C99_013328
   Evidence: PMID 12856181, 10772724

3646. MAR05034
   thymidine [cytosol] ⇌ thymidine [extracellular]
   Genes: V3C99_006581 or V3C99_006620
   Evidence: PMID 12838422, 12006583, 14747464, 16595656, 17187757, 17279066, 7479738

3647. MAR06356
   2 Na+ [extracellular] + thymidine [extracellular] → 2 Na+ [cytosol] + thymidine [cytosol]
   Genes: V3C99_013328
   Evidence: PMID 12856181

3648. MAR05033
   thymidine [cytosol] ⇌ thymidine [mitochondria]
   Genes: V3C99_006581 or V3C99_006620
   Evidence: PMID 12838422, 12006583, 14747464, 16595656, 17187757, 17279066, 7479738

3649. MAR07726
   thymidine [cytosol] ⇌ thymidine [lysosome]
   Genes: V3C99_008121

3650. Thymidine Transport in via Proton Symport Reversible (MAR11417)
   H+ [extracellular] + thymidine [extracellular] ⇌ H+ [cytosol] + thymidine [cytosol]
   Genes: V3C99_013328

3651. MAR04989
   nicotinate [cytosol] ⇌ nicotinate [extracellular]
   Evidence: PMID 17928533

3652. Transport of Nicotinate (MAR07154)
   H+ [extracellular] + nicotinate [extracellular] → H+ [cytosol] + nicotinate [cytosol]
   Genes: V3C99_016859
   Evidence: PMID 18411268, 15728713

3653. Nicotinate Transport by Smct1 (MAR09896)
   Na+ [extracellular] + nicotinate [extracellular] ⇌ Na+ [cytosol] + nicotinate [cytosol]
   Genes: V3C99_009171

3654. MAR05003
   cytidine [cytosol] ⇌ cytidine [extracellular]
   Genes: V3C99_006581 or V3C99_006620
   Evidence: PMID 12838422, 12006583, 14747464, 16595656, 17187757, 17279066, 7479738

3655. MAR05038
   cytidine [extracellular] + Na+ [extracellular] → cytidine [cytosol] + Na+ [cytosol]
   Genes: V3C99_013328
   Evidence: PMID 12856181, 10772724

3656. MAR07723
   cytidine [cytosol] ⇌ cytidine [mitochondria]
   Genes: V3C99_006581 or V3C99_006620

3657. MAR08447
   cytidine [cytosol] ⇌ cytidine [nucleus]

3658. MAR07722
   cytidine [cytosol] ⇌ cytidine [lysosome]
   Genes: V3C99_008121

3659. Cytidine Transport in via Proton Symport, Reversible (MAR11397)
   cytidine [extracellular] + H+ [extracellular] ⇌ cytidine [cytosol] + H+ [cytosol]
   Genes: V3C99_013328

3660. MAR06361
   cytidine [extracellular] + 2 Na+ [extracellular] → cytidine [cytosol] + 2 Na+ [cytosol]
   Genes: V3C99_013328
   Evidence: PMID 12856181

3661. MAR05008
   deoxyuridine [cytosol] ⇌ deoxyuridine [extracellular]
   Genes: V3C99_006581 or V3C99_006620
   Evidence: PMID 12838422, 12006583, 14747464, 16595656, 17187757, 17279066, 7479738

3662. MAR06352
   deoxyuridine [extracellular] + Na+ [extracellular] → deoxyuridine [cytosol] + Na+ [cytosol]
   Genes: V3C99_013328
   Evidence: PMID 12856181, 10772724

3663. MAR08868
   deoxyuridine [cytosol] ⇌ deoxyuridine [nucleus]

3664. MAR06362
   deoxyuridine [extracellular] + 2 Na+ [extracellular] → deoxyuridine [cytosol] + 2 Na+ [cytosol]
   Genes: V3C99_013328
   Evidence: PMID 12856181

3665. MAR05021
   ascorbate [extracellular] + Na+ [extracellular] → ascorbate [cytosol] + Na+ [cytosol]
   Genes: V3C99_009746 or V3C99_015086
   Evidence: PMID 14977409

3666. MAR08618
   ascorbate [cytosol] ⇌ ascorbate [extracellular]

3667. MAR06275
   ascorbate [extracellular] + 2 Na+ [extracellular] → ascorbate [cytosol] + 2 Na+ [cytosol]
   Genes: V3C99_009746 or V3C99_015086
   Evidence: PMID 12845532

3668. Transport of L-Ascorbate by Svct1 Or Svct2 Transporter (MAR06864)
   ascorbate [extracellular] + ATP [cytosol] + H2O [cytosol] + 2 Na+ [extracellular] → ADP [cytosol] + ascorbate [cytosol] + H+ [cytosol] + 2 Na+ [cytosol] + Pi [cytosol]
   Genes: V3C99_009746 or V3C99_015086
   Evidence: PMID 18094143, 11396616, 17222174
   Note: https://doi.org/10.1258/000456306775141713 chapter 19, page 395-398

3669. MAR05035
   uridine [cytosol] ⇌ uridine [extracellular]
   Genes: V3C99_006581 or V3C99_006620
   Evidence: PMID 12838422, 12006583, 14747464, 16595656, 17187757, 17279066, 7479738

3670. MAR06351
   Na+ [extracellular] + uridine [extracellular] → Na+ [cytosol] + uridine [cytosol]
   Genes: V3C99_013328
   Evidence: PMID 12856181, 10772724

3671. MAR07719
   uridine [cytosol] ⇌ uridine [mitochondria]
   Genes: V3C99_006581 or V3C99_006620

3672. MAR08862
   uridine [cytosol] ⇌ uridine [nucleus]

3673. MAR07718
   uridine [cytosol] ⇌ uridine [lysosome]
   Genes: V3C99_008121

3674. Uridine Transport in via Proton Symport Reversible (MAR11418)
   H+ [extracellular] + uridine [extracellular] ⇌ H+ [cytosol] + uridine [cytosol]
   Genes: V3C99_013328

3675. MAR06358
   2 Na+ [extracellular] + uridine [extracellular] → 2 Na+ [cytosol] + uridine [cytosol]
   Genes: V3C99_013328
   Evidence: PMID 12856181

3676. MAR05039
   deoxyadenosine [extracellular] + Na+ [extracellular] → deoxyadenosine [cytosol] + Na+ [cytosol]
   Genes: V3C99_013328
   Evidence: PMID 12856181, 10772724

3677. MAR06367
   deoxyadenosine [cytosol] ⇌ deoxyadenosine [extracellular]
   Genes: V3C99_006581 or V3C99_006620
   Evidence: PMID 12838422, 12006583, 14747464, 16595656, 17187757, 17279066, 7479738

3678. MAR06363
   deoxyadenosine [extracellular] + 2 Na+ [extracellular] → deoxyadenosine [cytosol] + 2 Na+ [cytosol]
   Genes: V3C99_013328
   Evidence: PMID 12856181

3679. MAR05040
   deoxycytidine [extracellular] + Na+ [extracellular] → deoxycytidine [cytosol] + Na+ [cytosol]
   Genes: V3C99_013328
   Evidence: PMID 12856181, 10772724

3680. MAR06368
   deoxycytidine [cytosol] ⇌ deoxycytidine [extracellular]
   Genes: V3C99_006581 or V3C99_006620
   Evidence: PMID 12838422, 12006583, 14747464, 16595656, 17187757, 17279066, 7479738

3681. MAR06364
   deoxycytidine [extracellular] + 2 Na+ [extracellular] → deoxycytidine [cytosol] + 2 Na+ [cytosol]
   Genes: V3C99_013328
   Evidence: PMID 12856181

3682. MAR08475
   deoxycytidine [cytosol] ⇌ deoxycytidine [mitochondria]
   Genes: V3C99_006581 or V3C99_006620
   Evidence: PMID 12838422, 12006583, 14747464, 16595656, 17187757, 17279066, 7479738

3683. MAR08476
   deoxycytidine [cytosol] ⇌ deoxycytidine [nucleus]
   Genes: V3C99_006581 or V3C99_006620
   Evidence: PMID 12838422, 12006583, 14747464, 16595656, 17187757, 17279066, 7479738

3684. MAR05041
   deoxyguanosine [extracellular] + Na+ [extracellular] → deoxyguanosine [cytosol] + Na+ [cytosol]
   Genes: V3C99_013328
   Evidence: PMID 12856181, 10772724

3685. MAR06366
   deoxyguanosine [cytosol] ⇌ deoxyguanosine [extracellular]
   Genes: V3C99_006581 or V3C99_006620
   Evidence: PMID 12838422, 12006583, 14747464, 16595656, 17187757, 17279066, 7479738

3686. MAR06359
   deoxyguanosine [extracellular] + 2 Na+ [extracellular] → deoxyguanosine [cytosol] + 2 Na+ [cytosol]
   Genes: V3C99_013328
   Evidence: PMID 12856181

3687. MAR04997
   deoxyguanosine [cytosol] → deoxyguanosine [mitochondria]
   Genes: V3C99_006581 or V3C99_006620
   Evidence: PMID 12006583, 16595656, 17187757, 3566277

3688. MAR05987
   Fe2+ [extracellular] + H+ [extracellular] → Fe2+ [cytosol] + H+ [cytosol]
   Genes: V3C99_017246
   Evidence: PMID 14530970

3689. MAR09197
   Fe2+ [cytosol] → Fe2+ [extracellular]
   Genes: V3C99_017246

3690. MAR05420
   Fe2+ [cytosol] → Fe2+ [mitochondria]
   Genes: V3C99_013063

3691. Transport of Iron (Fe2+), Mitochondrial (MAR01046)
   Fe2+ [cytosol] + H+ [inner mitochondria] → Fe2+ [mitochondria] + H+ [mitochondria]
   Evidence: PMID 10383398, 12755454

3692. MAR05989
   H+ [extracellular] + zinc [extracellular] → H+ [cytosol] + zinc [cytosol]
   Genes: V3C99_004675 or V3C99_006590 or V3C99_007156 or V3C99_011172
   Evidence: PMID 14530970

3693. MAR06370
   zinc [cytosol] → zinc [extracellular]
   Genes: V3C99_007007
   Evidence: PMID 12748859

3694. MAR09199
   zinc [cytosol] → zinc [Golgi apparatus]
   Genes: V3C99_001635

3695. MAR09200
   zinc [cytosol] ⇌ zinc [endoplasmic reticulum]
   Genes: V3C99_002461

3696. MAR06059
   H+ [extracellular] + thiamin [extracellular] → H+ [cytosol] + thiamin [cytosol]
   Genes: V3C99_018879 or V3C99_018880
   Evidence: PMID 14770311

3697. Thiamine Transport in via Proton Symport, Mitochondrial (MAR01791)
   thiamin [cytosol] + H+ [inner mitochondria] → H+ [mitochondria] + thiamin [mitochondria]
   Evidence: PMID 12014993

3698. Transport of Thiamine (MAR07592)
   ATP [cytosol] + H2O [cytosol] + thiamin [cytosol] → ADP [cytosol] + H+ [cytosol] + Pi [cytosol] + thiamin [extracellular]
   Evidence: PMID 10964259, 8254515
   Note: https://doi.org/10.1258/000456306775141713 chapter 11, page 275

3699. Thiamine Transprot (Passive - Red Blood Cell) (MAR11320)
   thiamin [extracellular] ⇌ thiamin [cytosol]
   Evidence: PMID 21749716

3700. Thiamine Transport in via Proton Antiport (MAR11433)
   H+ [cytosol] + thiamin [extracellular] ⇌ H+ [extracellular] + thiamin [cytosol]
   Genes: V3C99_018879 or V3C99_018880

3701. MAR06354
   deoxyinosine [extracellular] + Na+ [extracellular] → deoxyinosine [cytosol] + Na+ [cytosol]
   Genes: V3C99_013328
   Evidence: PMID 12856181, 10772724

3702. MAR06369
   deoxyinosine [cytosol] → deoxyinosine [extracellular]
   Genes: V3C99_006581 or V3C99_006620
   Evidence: PMID 12838422, 12006583, 14747464, 16595656, 17187757, 17279066, 7479738

3703. MAR06365
   deoxyinosine [extracellular] + 2 Na+ [extracellular] → deoxyinosine [cytosol] + 2 Na+ [cytosol]
   Genes: V3C99_013328
   Evidence: PMID 12856181

3704. MAR06991
   nitrite [cytosol] ⇌ nitrite [extracellular]

3705. Nitrite Dioxide Transport, Assumed Diffusion (MAR12088)
   H+ [extracellular] + nitrite [extracellular] ⇌ H+ [cytosol] + nitrite [cytosol]

3706. MAR07639
   D-aspartate [extracellular] + H+ [extracellular] + K+ [cytosol] + 3 Na+ [extracellular] → D-aspartate [cytosol] + H+ [cytosol] + K+ [extracellular] + 3 Na+ [cytosol]
   Genes: V3C99_011106 or V3C99_017115

3707. MAR07640
   D-aspartate [cytosol] ⇌ D-aspartate [peroxisome]

3708. D-Aspartate Transport, Extracellular (MAR07809)
   D-aspartate [cytosol] ⇌ D-aspartate [extracellular]
   Note: D-aspartate may exit by diffusion or require specific transporters.

3709. MAR07666
   biotin [extracellular] + H+ [extracellular] → biotin [cytosol] + H+ [cytosol]
   Genes: V3C99_014962

3710. MAR07665
   biotin [cytosol] ⇌ biotin [nucleus]

3711. Biotin Reversible Transport via Proton Symport, Mitochondria (MAR00093)
   biotin [cytosol] + H+ [cytosol] ⇌ H+ [mitochondria] + biotin [mitochondria]
   Genes: V3C99_014962
   Evidence: PMID 12949353, 15121743, 16011464

3712. Release of Biotin Across the Basolatral Membrane (MAR06870)
   biotin [cytosol] → biotin [extracellular]
   Evidence: PMID 1953660, 21749321
   Note: https://doi.org/10.1258/000456306775141713 chapter 16, page 339-340

3713. MAR07667
   ATP [cytosol] + biotin [extracellular] + H2O [cytosol] + 2 Na+ [extracellular] → ADP [cytosol] + biotin [cytosol] + H+ [cytosol] + 2 Na+ [cytosol] + Pi [cytosol]
   Genes: V3C99_009171

3714. MAR09609
   biotin [extracellular] + 2 Na+ [extracellular] → biotin [cytosol] + 2 Na+ [cytosol]
   Genes: V3C99_009171

3715. Biotin Transport via Sodium Symport (MAR00094)
   ATP [cytosol] + biotin [extracellular] + H2O [cytosol] + Na+ [extracellular] → ADP [cytosol] + biotin [cytosol] + H+ [cytosol] + Na+ [cytosol] + Pi [cytosol]
   Genes: V3C99_009171
   Evidence: PMID 10329687, 10334869, 12646417, 15561972, 9516450

3716. Biotin Uptake (Antiport) (MAR00095)
   biotin [extracellular] + H+ [cytosol] → biotin [cytosol] + H+ [extracellular]
   Genes: V3C99_018879 or V3C99_018880
   Evidence: PMID 14770311, 15623830

3717. MAR08364
   acetone [extracellular] + H+ [extracellular] → acetone [cytosol] + H+ [cytosol]
   Genes: V3C99_014962

3718. MAR08365
   acetone [cytosol] + H+ [inner mitochondria] → acetone [mitochondria] + H+ [mitochondria]
   Genes: V3C99_014962

3719. Free Diffusion (MAR02222)
   acetone [mitochondria] → acetone [extracellular]
   Evidence: PMID 4358819

3720. MAR08658
   ATP [cytosol] + cholate [cytosol] + H2O [cytosol] → ADP [cytosol] + cholate [extracellular] + H+ [cytosol] + Pi [cytosol]
   Genes: V3C99_010198 or V3C99_017265

3721. MAR08660
   cholate [extracellular] + 2 Na+ [extracellular] → cholate [cytosol] + 2 Na+ [cytosol]
   Genes: V3C99_000669 or V3C99_010964

3722. MAR08659
   cholate [extracellular] + HCO3- [cytosol] → cholate [cytosol] + HCO3- [extracellular]
   Genes: V3C99_014582

3723. MAR08922
   2 ATP [cytosol] + 2 H2O [cytosol] + 3 L-metanephrine [cytosol] → 2 ADP [cytosol] + 2 H+ [cytosol] + 3 L-metanephrine [extracellular] + 2 Pi [cytosol]

3724. Transport of Metanephrine (MAR10480)
   L-metanephrine [extracellular] ⇌ L-metanephrine [cytosol]
   Evidence: PMID 24870542

3725. Metanephrine Secretion via Secretory Vesicle (ATP Driven) (MAR01518)
   ATP [cytosol] + H2O [cytosol] + L-metanephrine [cytosol] → ADP [cytosol] + H+ [cytosol] + L-metanephrine [extracellular] + Pi [cytosol]

3726. MAR08923
   ATP [cytosol] + H2O [cytosol] + phylloquinone [extracellular] → ADP [cytosol] + H+ [cytosol] + phylloquinone [cytosol] + Pi [cytosol]

3727. Transport of Vitamin K into Lymph (MAR07659)
   phylloquinone [cytosol] → phylloquinone [extracellular]
   Evidence: PMID 18841274

3728. MAR08929
   D-proline [extracellular] + H+ [extracellular] → D-proline [cytosol] + H+ [cytosol]
   Genes: V3C99_000117

3729. MAR08928
   D-proline [cytosol] + H+ [cytosol] ⇌ D-proline [lysosome] + H+ [lysosome]
   Genes: V3C99_000117

3730. D-Proline Transport, Extracellular (MAR08988)
   D-proline [cytosol] ⇌ D-proline [extracellular]
   Note: added during gap-filling. Diffusion into the blood is assumed.

3731. MAR09178
   etiocholanolone [cytosol] ⇌ etiocholanolone [extracellular]

3732. MAR09180
   D-ornithine [cytosol] ⇌ D-ornithine [extracellular]

3733. Transport of Ornithine, Extracellular Space (MAR11844)
   D-ornithine [cytosol] + H+ [extracellular] ⇌ D-ornithine [extracellular] + H+ [cytosol]
   Evidence: PMID 12807890

3734. MAR09649
   coproporphyrin I [cytosol] ⇌ coproporphyrin I [extracellular]

3735. Transport by OATP1B Carriers into Extracellular Space (MAR11797)
   coproporphyrin I [extracellular] + HCO3- [cytosol] → coproporphyrin I [cytosol] + HCO3- [extracellular]
   Genes: V3C99_014582
   Evidence: PMID 26383540

3736. Transport by Atb Binding Cassette Transporter ABCc2 into Extracellular Space (MAR11776)
   ATP [cytosol] + coproporphyrin I [cytosol] + H2O [cytosol] → ADP [cytosol] + coproporphyrin I [extracellular] + H+ [cytosol] + Pi [cytosol]
   Genes: V3C99_017265
   Evidence: PMID 19656454

3737. MAR09650
   coproporphyrin III [cytosol] ⇌ coproporphyrin III [extracellular]

3738. Transport by OATP1B Carriers into Extracellular Space (MAR11798)
   coproporphyrin III [extracellular] + HCO3- [cytosol] → coproporphyrin III [cytosol] + HCO3- [extracellular]
   Genes: V3C99_014582
   Evidence: PMID 26383540

3739. Transport by Atb Binding Cassette Transporter ABCc2 into Extracellular Space (MAR11799)
   ATP [cytosol] + coproporphyrin III [cytosol] + H2O [cytosol] → ADP [cytosol] + coproporphyrin III [extracellular] + H+ [cytosol] + Pi [cytosol]
   Genes: V3C99_001963 or V3C99_017265
   Evidence: PMID 19656454, 25573285

3740. MAR02127
   calcitriol [cytosol] ⇌ calcitriol [mitochondria]

3741. calcitriol,adrenodoxin:oxygen oxidoreductase (24-hydroxylating) (MAR02141)
   calcitriol + H+ + NADPH + O2 → calcitetrol + H2O + NADP+  (mitochondria)
   Genes: V3C99_012602

3742. MAR04743
   5-aminolevulinate [cytosol] ⇌ 5-aminolevulinate [mitochondria]

3743. MAR09179
   D-ornithine [cytosol] ⇌ D-ornithine [peroxisome]

3744. Transport of Ornithine, Peroxisomal (MAR11843)
   D-ornithine [peroxisome] + H+ [cytosol] ⇌ D-ornithine [cytosol] + H+ [peroxisome]
   Evidence: PMID 12807890

3745. MAR05424
   N-acetylneuraminate [cytosol] ⇌ N-acetylneuraminate [nucleus]

3746. MAR07196
   H+ [cytosol] + N-acetylneuraminate [cytosol] ⇌ H+ [lysosome] + N-acetylneuraminate [lysosome]
   Genes: V3C99_001320

3747. MAR01672
   7alpha-hydroxycholest-4-en-3-one [cytosol] ⇌ 7alpha-hydroxycholest-4-en-3-one [endoplasmic reticulum]
   Evidence: PMID 12543708

3748. Active Transport (MAR02297)
   7alpha-hydroxycholest-4-en-3-one [endoplasmic reticulum] + ATP [endoplasmic reticulum] + H2O [endoplasmic reticulum] → 7alpha-hydroxycholest-4-en-3-one [cytosol] + ADP [endoplasmic reticulum] + H+ [endoplasmic reticulum] + Pi [endoplasmic reticulum]
   Evidence: PMID 12543708

3749. Transport of 7Alpha-Hydroxycholest-4-En-3-One, Active Transport (MAR11383)
   7alpha-hydroxycholest-4-en-3-one [cytosol] + ATP [cytosol] + H2O [cytosol] → ADP [cytosol] + H+ [cytosol] + Pi [cytosol] + 7alpha-hydroxycholest-4-en-3-one [extracellular]
   Genes: V3C99_010198 or V3C99_017265 or V3C99_019165
   Evidence: PMID 19498215

3750. Transport of 7Alpha-Hydroxycholest-4-En-3-One, Sodium Symport (MAR11384)
   7alpha-hydroxycholest-4-en-3-one [cytosol] + Na+ [cytosol] ⇌ Na+ [extracellular] + 7alpha-hydroxycholest-4-en-3-one [extracellular]
   Genes: V3C99_000669
   Evidence: PMID 19498215

3751. MAR09177
   etiocholanolone [cytosol] ⇌ etiocholanolone [endoplasmic reticulum]

3752. Transport of 3Alpha-Hydroxy-5Beta-Androstan-17-One, Endoplasmatic Reticulum (MAR11853)
   ATP [cytosol] + etiocholanolone [endoplasmic reticulum] + H2O [cytosol] → ADP [cytosol] + etiocholanolone [cytosol] + H+ [cytosol] + Pi [cytosol]
   Evidence: PMID 15290871

3753. Transport of 3Alpha-Hydroxy-5Beta-Androstan-17-One, Extracellular (MAR11759)
   ATP [cytosol] + etiocholanolone [cytosol] + H2O [cytosol] → ADP [cytosol] + etiocholanolone [extracellular] + H+ [cytosol] + Pi [cytosol]
   Genes: V3C99_006669 or V3C99_010198
   Evidence: PMID 15290871

3754. Transport of Pristanoyl Coenzyme A, Peroxisomal (MAR01647)
   Pristanoyl Coenzyme A [peroxisome] ⇌ Pristanoyl Coenzyme A [cytosol]

3755. Transport of Pristanoylcoa from Cytosol to Peroxisomes. (MAR06775)
   ATP [cytosol] + H2O [cytosol] + Pristanoyl Coenzyme A [cytosol] → ADP [cytosol] + H+ [cytosol] + Pi [cytosol] + Pristanoyl Coenzyme A [peroxisome]
   Genes: V3C99_011624
   Evidence: PMID 11356164

3756. Phosphatidylserine Scramblase (MAR01657)
   PS-LD pool [cytosol] ⇌ PS-LD pool [Golgi apparatus]
   Evidence: PMID 10856717

3757. Phosphatidylserine Flippase (MAR01661)
   ATP [cytosol] + H2O [cytosol] + PS-LD pool [extracellular] → ADP [cytosol] + H+ [cytosol] + Pi [cytosol] + PS-LD pool [cytosol]
   Genes: V3C99_001060 or V3C99_001680
   Evidence: PMID 10198212, 10856717, 11353404

3758. Phosphatidylserine Flippase (MAR01664)
   ATP [cytosol] + H2O [cytosol] + PS-LD pool [cytosol] → ADP [cytosol] + H+ [cytosol] + Pi [cytosol] + PS-LD pool [mitochondria]
   Genes: V3C99_001060 or V3C99_001680
   Evidence: PMID 10198212, 10856717, 11353404

3759. Transport of Phosphatidylserine (MAR01669)
   PS-LD pool [extracellular] ⇌ PS-LD pool [cytosol]

3760. Phosphatidylserine Transport by ABCa1 (MAR09901)
   ATP [cytosol] + H2O [cytosol] + PS-LD pool [cytosol] → ADP [cytosol] + H+ [cytosol] + Pi [cytosol] + PS-LD pool [extracellular]
   Genes: V3C99_003397

3761. Release of B12 by SIMPle Diffusion (MAR06873)
   cobamide-coenzyme [cytosol] → cobamide-coenzyme [extracellular]
   Note: https://books.google.se/books/about/Advanced_Nutrition_and_Human_Metabolism.html?id=6CBrPX8oIX8C Sareen S. Gropper, Jack L. Smith, James L. Groff (2009) Advanced nutrition and human metabolism, Wadsworth cengage learning, 5th edition, page 359-360.

3762. Transport of Adenosylcobalamin into the Intestine (MAR06884)
   cobamide-coenzyme [extracellular] → cobamide-coenzyme [cytosol]
   Genes: V3C99_016074
   Evidence: PMID 19832808
   Note: Janos Zempleni, Robert B. Rucker, Donald B. McCormick, John W. Suttie (2007) Handbook of vitamins, CRC press, chapter 13, page 418-422

3763. Transport of Taurine by Pat1 (MAR07589)
   H+ [extracellular] + taurine [extracellular] → H+ [cytosol] + taurine [cytosol]
   Genes: V3C99_000117
   Evidence: PMID 19074966, 18195088, 18400692, 15345686, 17123464, 11416204

3764. Secretion of Taurine (MAR08995)
   taurine [cytosol] → taurine [extracellular]
   Evidence: PMID 14992263

3765. Tanslocation of 1-Alpha, 25-Dihydroxyvitamin D3 to Nucleus (MAR07750)
   calcitriol [cytosol] → calcitriol [nucleus]
   Evidence: PMID 16374421

3766. Vitamin Transport by ABCa4 (MAR09903)
   ATP [cytosol] + H2O [cytosol] + retinal [extracellular] → ADP [cytosol] + H+ [cytosol] + Pi [cytosol] + retinal [cytosol]
   Genes: V3C99_003397

3767. Transport of Retinal (MAR10483)
   retinal [cytosol] ⇌ retinal [extracellular]
   Evidence: PMID 24870542

3768. Transport of 6Z,9Z-Octadecadienoylcarnitine (MAR09914)
   (6Z,9Z)-octadecadienoylcarnitine [cytosol] + Na+ [cytosol] → Na+ [extracellular] + (6Z,9Z)-octadecadienoylcarnitine [extracellular]
   Genes: V3C99_005356

3769. Transport of 6Z,9Z-Octadecadienoylcarnitine (MAR11272)
   (6Z,9Z)-octadecadienoylcarnitine [extracellular] ⇌ (6Z,9Z)-octadecadienoylcarnitine [cytosol]

3770. Transport of L-Oleoylcarnitine (MAR09915)
   Na+ [cytosol] + octadecenoylcarnitine(5) [cytosol] → Na+ [extracellular] + octadecenoylcarnitine(5) [extracellular]
   Genes: V3C99_005356

3771. Transport of L-Oleoylcarnitine (MAR11274)
   octadecenoylcarnitine(5) [extracellular] ⇌ octadecenoylcarnitine(5) [cytosol]

3772. Transport of O-Octadecanoyl-R-Carnitine (MAR09916)
   Na+ [cytosol] + stearoylcarnitine [cytosol] → Na+ [extracellular] + stearoylcarnitine [extracellular]
   Genes: V3C99_005356

3773. Transport of O-Octadecanoyl-R-Carnitine (MAR11277)
   stearoylcarnitine [extracellular] ⇌ stearoylcarnitine [cytosol]

3774. Transport of Palmitoleoyl-Carnitine (MAR09918)
   Na+ [cytosol] + palmitoleoyl-carnitine [cytosol] → Na+ [extracellular] + palmitoleoyl-carnitine [extracellular]
   Genes: V3C99_005356

3775. Transport of Palmitoleoyl-Carnitine (MAR11270)
   palmitoleoyl-carnitine [extracellular] ⇌ palmitoleoyl-carnitine [cytosol]

3776. Transport of Tetradecanoyl Carnitine, Sodium Symport (MAR09961)
   Na+ [cytosol] + tetradecenoylcarnitine(5) [cytosol] ⇌ Na+ [extracellular] + tetradecenoylcarnitine(5) [extracellular]

3777. Transport of Tetradecanoyl Carnitine (MAR11280)
   tetradecenoylcarnitine(5) [extracellular] ⇌ tetradecenoylcarnitine(5) [cytosol]
   Evidence: PMID 19720082

3778. Transport of 12-Hydroperoxyeicosa-5, 8, 10, 14-Tetraenoate, by FATP (MAR09962)
   12(S)-HPETE [cytosol] + ATP [cytosol] + H2O [cytosol] → 12(S)-HPETE [extracellular] + ADP [cytosol] + H+ [cytosol] + Pi [cytosol]
   Evidence: PMID 9831619, 5555776, 23104810

3779. Transport of 12-Hydroperoxyeicosa-5, 8, 10, 14-Tetraenoate, by Diffusion (MAR11569)
   12(S)-HPETE [extracellular] → 12(S)-HPETE [cytosol]
   Evidence: PMID 17494091, 17164132, 8593700

3780. Transport of 15(S)-HPETE, Active Transport (MAR09963)
   15(S)-HPETE [cytosol] + ATP [cytosol] + H2O [cytosol] → ADP [cytosol] + H+ [cytosol] + Pi [cytosol] + 15(S)-HPETE [extracellular]
   Evidence: PMID 23104810

3781. Transport of 15(S)-HPETE, Diffusion (MAR11570)
   15(S)-HPETE [extracellular] → 15(S)-HPETE [cytosol]
   Evidence: PMID 17494091, 17164132, 8593700

3782. Transport of 11, 12-EET, FATP (MAR10146)
   11,12-EET [cytosol] + ATP [cytosol] + H2O [cytosol] → ADP [cytosol] + H+ [cytosol] + Pi [cytosol] + 11,12-EET [extracellular]
   Evidence: PMID 23104810

3783. Transport of 11, 12-EET, Diffusion (MAR11574)
   11,12-EET [extracellular] → 11,12-EET [cytosol]
   Evidence: PMID 17494091, 17164132, 8593700

3784. Transport of 14, 15-EET, Active Transport (MAR10147)
   14,15-EET [cytosol] + ATP [cytosol] + H2O [cytosol] → ADP [cytosol] + H+ [cytosol] + Pi [cytosol] + 14,15-EET [extracellular]
   Evidence: PMID 9831619, 5555776, 23104810